# RNA processing > organelle machinery > ribonuclease activities > endoribonuclease (MNU)

Organism: Schrenkiella parvula
Source: MapMan bin assignment (PLAZA 5.0)

Genes assigned to this bin (2):
- Sp2g27780
- Sp6g33570

Identifier: 16.11.1.7
Parent bin: RNA processing > organelle machinery > ribonuclease activities
